Organism: Elizabethkingia anophelis NUHP1, genome GCF_000495935.2 (Bacteroidota); 1 of 7 orthologous groups of one pathway present.

- DotG, Type IVB secretion/DNA transfer system protein DotG/IcmE, contains pentapeptide repeats (COG1357): BD94_RS14705 (WP_024565718.1, 190 aa)
Not found in this genome: DotC (COG6034), DotD (COG6035), DotE (COG6036), DotF (COG6037), DotH (COG6038), DotN (COG6039)

Pathway or system: Type IVB secretion/DNA transfer system.
